Gut microbiome atlas model msp_0356: Reactions with no subsystem (part 3 of 3)
Organism: unclassified Clostridiales 5 (metagenomic species pangenome msp_0356)
635 reactions.

410. UDPgalactose:beta-D-galactosyl-beta-1,4-N-acetyl-D-glucosaminyl-, EC 2.4.1.87
   UDP-galactose + beta-D-Galactosyl-beta-1,4-N-acetyl-D-glucosaminylglycopeptide <-> UDP + alpha-D-Galactosyl-1,3-D-galactosylbeta-1,4-N-acetyglucosaminyl- glycopeptide  (cytosol)

411. ATP:L-methione S-adenosyltransferase, EC 2.5.1.6
   H2O + ATP + Selenomethionine <-> Phosphate + PPi + Se-Adenosylselenomethionine  (cytosol)

412. dTDP-6-deoxy-L-mannose:NADP+ 4-oxidoreductase, EC 1.1.1.133
   NADPH + H+ + GDP-4-oxo-L-rhamnose -> NADP + GDP-L-rhamnose  (cytosol)

413. rxn03282, EC 1.1.1.1
   NAD + 5beta-Cholestane-3alpha,7alpha,26-triol <-> NADH + H+ + 3alpha,7alpha-Dihydroxy-5beta-cholestan-26-al  (cytosol)

414. ATP:adenylylsulfate 3'-phosphotransferase, EC 2.7.1.25
   ATP + Adenylylselenate <-> ADP + H+ + 3'-Phosphoadenylylselenate  (cytosol)

415. Selenocystathionine Lysteine-lyase (deaminating), EC 4.4.1.1
   H2O + Selenocystathionine <-> NH3 + 2-Oxobutyrate + Selenocysteine  (cytosol)

416. Se-Adenosylselenohomocysteine hydrolase, EC 3.3.1.1
   H2O + Se-Adenosylselenohomocysteine <-> Adenosine + Selenohomocysteine  (cytosol)

417. Undecaprenyl-diphospho-N-acetylmuramoyl-(N-acetylglucosamine)-, EC 6.3.1.2
   ATP + NH3 + Undecaprenyl-diphospho-N-acetylmuramoyl--N-acetylglucosamine-L-ala-D-glu-meso-2-6-diaminopimeloyl-D-ala-D-ala -> ADP + Phosphate + H+ + Undecaprenyl-diphospho-N-acetylmuramoyl-(N-acetylglucosamine)-L-alanyl-D-glutaminyl-meso-2,6-diaminopimeloyl-D-alanyl-D-alanine  (cytosol)

418. Gal-beta1->3GalNAc-beta1->4Gal-beta1->4Glc-beta1->1'Cer, EC 3.2.1.23
   H2O + GA1 -> Galactose + GA2  (cytosol)

419. beta-D-Galactosyl-1,4-beta-D-glucosylceramide, EC 3.2.1.52
   H2O + GA2 -> N-Acetyl-D-chondrosamine + LacCer  (cytosol)

420. Acylneuraminyl hydrolase, EC 3.2.1.18
   H2O + GQ1 -> Neu5Ac + GT1b  (cytosol)

421. rxn03467, EC 3.2.1.18
   H2O + GT1b -> Neu5Ac + GD1b  (cytosol)

422. rxn03548, EC 1.1.1.1
   trans-3-Chloro-2-propene-1-ol -> 2 H+ + 3-Chloroallyl aldehyde  (cytosol)

423. rxn03549, EC 1.1.1.1
   cis-3-Chloro-2-propene-1-ol -> 2 H+ + 3-Chloroallyl aldehyde  (cytosol)

424. 2-Hydroxy-5-methyl-cis,cis-muconic semialdehyde formylhydrolase, EC 3.7.1.9
   H2O + 2-Hydroxy-5-methyl-cis,cis-muconic semialdehyde -> Formate + H+ + 2-Oxohex-trans-4-enoate  (cytosol)

425. Formyl-L-methionyl peptide amidohydrolase, EC 3.5.1.88
   H2O + Formyl-L-methionyl peptide <-> Formate + H+ + Methionyl peptide  (cytosol)

426. trans-hexaprenyltranstransferase, EC 2.5.1.30
   Isopentenyldiphosphate + all-trans-Hexaprenyl diphosphate -> PPi + all-trans-Heptaprenyl diphosphate  (cytosol)

427. rxn12008, EC 2.5.1.-
   Isopentenyldiphosphate + all-trans-Heptaprenyl diphosphate -> PPi + Farnesylfarnesylgeraniol  (cytosol)

428. (E)-octaprenyl-diphosphate:isopentenyl-diphosphate, EC 2.5.1.11
   Isopentenyldiphosphate + Farnesylfarnesylgeraniol -> PPi + Solanesyl diphosphate  (cytosol)

429. (E)-nonaprenyl-diphosphate:isopentenyl-diphosphatenonaprenyltranstransferase, EC 2.5.1.-
   Isopentenyldiphosphate + Solanesyl diphosphate -> PPi + all trans Decaprenyl diphosphate  (cytosol)

430. di-trans,poly-cis-decaprenyl-diphosphate:isopentenyl-diphosphate, EC 2.5.1.31
   Isopentenyldiphosphate + all trans Decaprenyl diphosphate -> PPi + Bactoprenyl diphosphate  (cytosol)

431. murein polymerizing transglycosylase 2 (three linked units)
   Undecaprenyl-diphospho-N-acetylmuramoyl--N-acetylglucosamine-L-ala-D-glu-meso-2-6-diaminopimeloyl-D-ala-D-ala + two linked disacharide pentapeptide murein units (uncrosslinked, middle of chain) <-> Bactoprenyl diphosphate + three linked disacharide pentapeptide murein units (uncrosslinked, middle of chain)  (cytosol)

432. murein crosslinking transpeptidase 1A:(A2pm->D-ala) (periplasm)
   three linked disacharide pentapeptide murein units (uncrosslinked, middle of chain) <-> 2 D-Alanine + three disacharide linked murein units (pentapeptide crosslinked tetrapeptide (A2pm->D-ala) tetrapeptide corsslinked tetrapeptide (A2pm->D-ala)) (middle of chain)  (cytosol)

433. murein D,D-carboxypeptidase (murein5px4p) (periplasm), EC 3.4.16.4
   H2O + two disacharide linked murein units, pentapeptide crosslinked tetrapeptide (A2pm->D-ala) (middle of chain) <-> D-Alanine + two disacharide linked murein units, tetrapeptide corsslinked tetrapeptide (A2pm->D-ala) (middle of chain)  (cytosol)

434. murein D,D-carboxypeptidase (murein5px4px4p) (periplasm), EC 3.4.16.4
   H2O + three disacharide linked murein units (pentapeptide crosslinked tetrapeptide (A2pm->D-ala) tetrapeptide corsslinked tetrapeptide (A2pm->D-ala)) (middle of chain) <-> D-Alanine + three disacharide linked murein units (tetrapeptide crosslinked tetrapeptide (A2pm->D-ala) & tetrapeptide corsslinked tetrapeptide (A2pm->D-ala)) (middle of chain)  (cytosol)

435. murein D,D-carboxypeptidase (murein5p5p) (periplasm), EC 3.4.16.4
   H2O + two linked disacharide pentapeptide murein units (uncrosslinked, middle of chain) <-> D-Alanine + two linked disacharide pentapeptide and tetrapeptide murein units (uncrosslinked, middle of chain)  (cytosol)

436. murein D,D-carboxypeptidase (murein5p4p) (periplasm), EC 3.4.16.4
   H2O + two linked disacharide pentapeptide and tetrapeptide murein units (uncrosslinked, middle of chain) <-> D-Alanine + two linked disacharide tetrapeptide murein units (uncrosslinked, middle of chain)  (cytosol)

437. murein D,D-carboxypeptidase (murein5p3p) (periplasm), EC 3.4.16.4
   H2O + two linked disacharide pentapeptide and tripeptide murein units (uncrosslinked, middle of chain) <-> D-Alanine + two linked disacharide tetrapeptide and tripeptide murein units (uncrosslinked, middle of chain)  (cytosol)

438. murein L,D-carboxypeptidase (murein4p3p) (periplasm), EC 3.4.17.13
   H2O + two linked disacharide tetrapeptide and tripeptide murein units (uncrosslinked, middle of chain) <-> D-Alanine + two linked disacharide tripeptide murein units (uncrosslinked, middle of chain)  (cytosol)

439. D-alanine-poly(phosphoribitol) ligase, EC 6.1.1.13
   45 ATP + 45 D-Alanine + Prenol-45n teichoic acid -> 45 PPi + 45 AMP + Prenol-45n teichoic acid-alanine substituted  (cytosol)

440. Teichoic acid (D-alanine substituted) export, EC 3.6.3.40
   Prenol-45n teichoic acid-alanine substituted + Peptidoglycan polymer (n-1 subunits) -> Undecaprenylphosphate + glycerol teichoic acid (n=45), linked, D-ala substituted  (cytosol)

441. murein D,D-endopeptidase (murein5px4p) (periplasm)
   H2O + two disacharide linked murein units, pentapeptide crosslinked tetrapeptide (A2pm->D-ala) (middle of chain) <-> two linked disacharide pentapeptide and tetrapeptide murein units (uncrosslinked, middle of chain)  (cytosol)

442. (R)-2-Hydroxyacid:NADP+ oxidoreductase, EC 1.1.1.272
   NADP + (S)-3-Sulfolactate <-> NADPH + H+ + 3-Sulfopyruvate  (cytosol)

443. nitric oxide, NAD(P)H2:oxygen oxidoreductase, EC 1.14.12.17
   NADH + 2 O2 + 2 NO -> NAD + H+ + 2 Nitrate  (cytosol)

444. Nitrite:(acceptor) oxidoreductase, EC 1.7.99.4
   2 H+ + 2 Cytochrome c2+ + Nitrate -> H2O + Nitrite + 2 Cytochrome c3+  (cytosol)

445. nitric oxide, NADPH2:oxygen oxidoreductase, EC 1.14.12.17
   NADPH + 2 O2 + 2 NO -> NADP + H+ + 2 Nitrate  (cytosol)

446. rxn04286
   dTDP-4-oxo-6-deoxy-D-glucose <-> dTDP-3-oxo-6-deoxy-D-glucose  (cytosol)

447. L-iditol:NAD+ 2-oxidoreductase, EC 1.1.1.14
   NADH + H+ + L-Sorbose -> NAD + L-Iditol  (cytosol)

448. CoA:NADP+ oxidoreductase, EC 1.8.1.14
   NADPH + H+ + CoA-disulfide -> NADP + 2 CoA  (cytosol)

449. 5'-ribonucleotide phosphohydrolase, EC 3.1.3.5
   H2O + 5'-Ribonucleotide -> Phosphate + H+ + Ribonucleoside  (cytosol)

450. D-glucitol:NADP+ oxidoreductase, EC 1.1.1.289
   NADPH + H+ + L-Sorbose -> NADP + Sorbitol  (cytosol)

451. FACOAL140(ISO), EC 6.2.1.3
   ATP + CoA + H+ + fa1 -> PPi + AMP + fa1coa  (cytosol)

452. FACOAL150(anteiso), EC 6.2.1.3
   ATP + CoA + H+ + fa4 -> PPi + AMP + fa4coa  (cytosol)

453. FACOAL150(ISO), EC 6.2.1.3
   ATP + CoA + H+ + fa3 -> PPi + AMP + fa3coa  (cytosol)

454. FACOAL160(ISO), EC 6.2.1.3
   ATP + CoA + H+ + fa6 -> PPi + AMP + fa6coa  (cytosol)

455. FACOAL170(anteiso), EC 6.2.1.3
   ATP + CoA + H+ + fa12 -> PPi + AMP + fa12coa  (cytosol)

456. FACOAL170(ISO), EC 6.2.1.3
   ATP + CoA + H+ + fa11 -> PPi + AMP + fa11coa  (cytosol)

457. Dinucleotide nucleotidohydrolase, EC 3.6.1.9
   H2O + Dinucleotide -> 2 Mononucleotide  (cytosol)

458. Acyl-CoA hydrolase, EC 3.1.2.18, 3.1.2.19, 3.1.2.20
   H2O + Acyl-CoA -> CoA + Carboxylic acid + H+  (cytosol)

459. Acyl phosphate phosphohydrolase, EC 3.6.1.7
   H2O + Acyl phosphate -> Phosphate + Carboxylic acid + 2 H+  (cytosol)

460. Secondary_alcohol:NAD+ oxidoreductase, EC 1.1.1.1
   NADH + H+ + Ketone -> NAD + Secondary alcohol  (cytosol)

461. primary_alcohol:NADP+ oxidoreductase, EC 1.1.1.2, 1.1.1.71
   NADPH + H+ + RCHO -> NADP + 1-Alcohol  (cytosol)

462. Orthophosphoric-monoester phosphohydrolase (alkaline optimum), EC 3.1.3.1, 3.1.3.2
   H2O + Phosphate monoester -> Phosphate + Alcohol + H+  (cytosol)

463. Carboxylic-ester hydrolase, EC 3.1.1.1
   H2O + Carboxylic ester -> Carboxylic acid + Alcohol + H+  (cytosol)

464. Dethiobiotin:sulfur sulfurtransferase, EC 2.8.1.6
   2 S-Adenosyl-L-methionine + S + Dethiobiotin -> 2 L-Methionine + BIOT + 2 5'-Deoxyadenosine  (cytosol)

465. L-Histidinal:NAD+ oxidoreductase, EC 1.1.1.23
   2 NADH + H+ + L-Histidine -> H2O + 2 NAD + L-Histidinal  (cytosol)

466. 2-Lysophosphatidylcholine acylhydrolase, EC 3.1.1.5
   2 H2O + Lecithin -> 2 Carboxylic acid + 2 H+ + Glycerophosphocholine  (cytosol)

467. Phosphatidylcholine 2-acylhydrolase, EC 3.1.1.4
   H2O + Lecithin -> Carboxylic acid + H+ + 2-Lysolecithin  (cytosol)

468. Phosphatidylcholine 1-acylhydrolase, EC 3.1.1.32
   H2O + Lecithin -> Carboxylic acid + H+ + 3-Lysolecithin  (cytosol)

469. 2-Acyl-sn-glycero-3-phosphocholine acylhydrolase, EC 3.1.1.5
   H2O + 3-Lysolecithin -> Carboxylic acid + H+ + Glycerophosphocholine  (cytosol)

470. (S)-2-Hydroxy-acid:oxygen 2-oxidoreductase, EC 1.1.3.15
   O2 + (S)-2-Hydroxyacid -> H2O2 + 2-Oxo acid  (cytosol)

471. rxn05778, EC 1.4.1.1, 1.4.1.2, 1.4.1.3, 1.4.1.4, 1.4.1.5, 1.4.1.7, 1.4.1.8, 1.4.1.9, 1.4.1.10, 1.4.1.12, 1.4.1.15, 1.4.1.19, 1.4.1.20
   NADH + NH3 + 2-Oxo acid -> H2O + NAD + alpha-Amino acid  (cytosol)

472. rxn05779, EC 1.4.1.1, 1.4.1.2, 1.4.1.3, 1.4.1.4, 1.4.1.5, 1.4.1.7, 1.4.1.8, 1.4.1.9, 1.4.1.10, 1.4.1.12, 1.4.1.15, 1.4.1.19, 1.4.1.20
   NADPH + NH3 + 2-Oxo acid -> H2O + NADP + alpha-Amino acid  (cytosol)

473. acyl-[acyl-carrier-protein]:NAD+ oxidoreductase, EC 1.3.1.9
   NADH + H+ + trans-2,3-Dehydroacyl-[acyl-carrier protein] -> NAD + Acyl-[acyl-carrier protein]  (cytosol)

474. NADH:ubiquinone oxidoreductase, EC 1.6.5.3
   NADH + H+ + Q -> NAD + QH2  (cytosol)

475. UDP-N-acetyl-D-glucosamine:phosphatidylinositol, EC 2.4.1.198
   UDP-N-acetylglucosamine + 1-Phosphatidyl-myo-inositol <-> UDP + N-Acetyl-D-glucosaminylphosphatidylinositol  (cytosol)

476. UDPgalactose:beta-D-galactosyl-1,4-N-acetyl-D-glucosaminide, EC 2.4.1.87
   UDP-galactose + beta-D-Galactosyl-1,4-N-acetyl-D-glucosaminyl-R <-> UDP + alpha-D-Galactosyl-1,3-beta-D-galactosyl-1,4-N-acetyl-D- glucosaminyl-R  (cytosol)

477. rxn06285, EC 2.1.1.72
   S-Adenosyl-L-methionine + DNA adenine -> S-Adenosyl-homocysteine + H+ + DNA 6-methylaminopurine  (cytosol)

478. tRNA-uridine uracilmutase, EC 5.4.99.12
   tRNA uridine -> tRNA pseudouridine  (cytosol)

479. Plasmenylcholine 2-acylhydrolase, EC 3.1.1.4
   H2O + Plasmenylcholine -> H+ + 1-Alkenylglycerophosphocholine + Alkanate  (cytosol)

480. 1-(1-Alkenyl)-sn-glycero-3-phosphocholine acylhydrolase, EC 3.1.1.5
   H2O + 1-Alkenylglycerophosphocholine -> H+ + Glycerophosphocholine + Alkenate  (cytosol)

481. ATP:myosin-light-chain O-phosphotransferase, EC 2.7.11.18
   ATP + Myosin light chain -> ADP + Myosin light chain phosphate  (cytosol)

482. alpha-L-fucoside fucohydrolase, EC 3.2.1.51
   H2O + alpha-L-Fucoside -> Alcohol + L-Fucose  (cytosol)

483. (3R)-3-Hydroxyacyl-CoA hydro-lyase, EC 4.2.1.17
   (R)-3-Hydroxyacyl-CoA <-> H2O + cis-2,3-Dehydroacyl-CoA  (cytosol)

484. 6-Phospho-beta-D-galactoside 6-phosphogalactohydrolase, EC 3.2.1.85
   H2O + 6-Phospho-beta-D-galactoside -> Alcohol + 6-Phospho-D-galactose  (cytosol)

485. S-Adenosyl-L-methionine:unsaturated-phospholipid methyltransferase, EC 2.1.1.79
   S-Adenosyl-L-methionine + Phospholipid olefinic fatty acid -> S-Adenosyl-homocysteine + H+ + Phospholipid cyclopropane fatty acid  (cytosol)

486. ADP-D-ribosyl-[dinitrogen reductase] ADPribosylhydrolase, EC 3.2.2.24
   H2O + ADP-D-ribosyl-[dinitrogen reductase] <-> ADP-D-ribose + [Dinitrogen reductase]  (cytosol)

487. rxn06394, EC 3.2.1.18
   H2O + GM3 -> Neu5Ac + LacCer  (cytosol)

488. Hydrogen selenide:NADP+ oxidoreductase, EC 1.8.1.2
   3 NADP + 9 H+ + Selenite -> 3 H2O + 3 NADPH + Selenide  (cytosol)

489. tRNA-guanine:queuine tRNA-ribosyltransferase, EC 2.4.2.29
   Base Q + tRNA guanine -> H+ + Guanine + tRNA queuine  (cytosol)

490. Monoamide of a dicarboxylic acid amidohydrolase, EC 3.5.1.3
   H2O + Monoamide of a dicarboxylic acid -> NH3 + Dicarboxylate  (cytosol)

491. (S)-2-haloacid halidohydrolase, EC 3.8.1.2, 3.8.1.10
   H2O + (S)-2-Haloacid <-> 2 H+ + Halide + (R)-2-Hydroxyacid  (cytosol)

492. Monocarboxylic acid amide amidohydrolase, EC 3.5.1.4
   H2O + Monocarboxylic acid amide -> NH3 + Carboxylic acid  (cytosol)

493. NADH:protein-disulfide oxidoreductase, EC 1.8.1.8
   NAD + Protein dithiol -> NADH + H+ + Protein disulfide  (cytosol)

494. NADPH:protein-disulfide oxidoreductase, EC 1.8.1.8
   NADP + Protein dithiol <-> NADPH + H+ + Protein disulfide  (cytosol)

495. UDPglucose:poly(glycerol-phosphate) alpha-D-glucosyltransferase, EC 2.4.1.52
   UDP-glucose + (Glycerophosphate)n <-> UDP + alpha-D-Glucosylpoly(glycerol phosphate)  (cytosol)

496. S-(2-Hydroxyacyl)glutathione hydrolase, EC 3.1.2.6
   H2O + S-(2-Hydroxyacyl)glutathione -> GSH + 2-Hydroxy carboxylate  (cytosol)

497. arsenate reductase, EC 1.20.4.1
   2 GSH + 2 H+ + Arsenate <-> H2O + Oxidized glutathione + Arsenite  (cytosol)

498. (5-Glutamyl)-peptide:amino-acid 5-glutamyltransferase, EC 2.3.2.2
   H+ + Amino acid + (5-L-Glutamyl)-peptide <-> Peptide + 5-L-Glutamyl amino acid  (cytosol)

499. (5-Glutamyl)-peptide:amino-acid 5-glutamyltransferase, EC 2.3.2.2
   H+ + Se-Methylselenocysteine + (5-L-Glutamyl)-peptide <-> 5-L-Glutamyl-Se-methylselenocysteine + Peptide  (cytosol)

500. Aminoacyl-tRNA aminoacylhydrolase, EC 3.1.1.29
   H2O + N-Substituted aminoacyl-tRNA -> H+ + tRNA + N-Substituted amino acid  (cytosol)

501. Digalactosyl-diacylglycerol galactohydrolase, EC 3.2.1.22
   H2O + DGDG -> Galactose + MGDG  (cytosol)

502. UDP-N-acetyl-D-glucosamine:N-acetyl-D-glucosaminyl diphosphodolichol, EC 2.4.1.141
   UDP-N-acetylglucosamine + N-Acetyl-D-glucosaminyldiphosphodolichol <-> UDP + Chitobiosyldiphosphodolichol  (cytosol)

503. rxn06760, EC 3.2.1.18
   H2O + GD1a -> Neu5Ac + GM1  (cytosol)

504. D-Galactosyl-N-acetyl-D-galactosaminyl-(N-acetylneuraminyl)-D-, EC 3.2.1.23
   H2O + GM1 -> Galactose + GM2  (cytosol)

505. rxn06752, EC 3.2.1.18
   H2O + GM2 -> Neu5Ac + GA2  (cytosol)

506. Cyanoglycoside glucohydrolase, EC 3.2.1.21
   H2O + Cyanoglycoside -> D-Glucose + Cyanohydrin  (cytosol)

507. rxn06889, EC 1.1.1.1
   cis-3-Chloro-2-propene-1-ol -> 2 H+ + cis-3-Chloroallyl aldehyde  (cytosol)

508. rubredoxin:superoxide oxidoreductase, EC 1.15.1.2
   2 H+ + O2- + Reduced rubredoxin <-> H2O2 + Oxidized rubredoxin  (cytosol)

509. rxn07056, EC 3.5.1.1, 3.5.1.2, 3.5.1.3, 3.5.1.4, 3.5.1.5, 3.5.1.6, 3.5.1.12, 3.5.1.19, 3.5.1.20, 3.5.1.29, 3.5.1.30, 3.5.1.35, 3.5.1.38, 3.5.1.42, 3.5.1.43, 3.5.1.44
   H2O + Amide -> NH3 + Carboxylic acid  (cytosol)

510. rxn07059, EC 3.5.3.5, 3.5.3.6, 3.5.3.9, 3.5.3.12, 3.5.3.13
   NH3 + Amide -> H2O + H+ + Amidines  (cytosol)

511. NADH:quinone oxidoreductase, EC 1.6.5.2
   NADH + H+ + Chinone -> NAD + Quinol  (cytosol)

512. rxn07846, EC 4.6.1.-
   2 GTP <-> 2 PPi + cdiGMP  (cytosol)

513. 3-oxoacyl-[acyl-carrier-protein] reductase (n-C12:1), EC 1.1.1.100
   NADPH + H+ + 3-oxo-cis-dodec-5-enoyl-[acyl-carrier protein] -> NADP + (R)-3-hydroxy-cis-dodec-5-enoyl-[acyl-carrier protein]  (cytosol)

514. 3-oxoacyl-[acyl-carrier-protein] reductase (n-C14:1), EC 1.1.1.100
   NADPH + H+ + 3-oxo-cis-myristol-7-eoyl-[acyl-carrier protein] -> NADP + (R)-3-hydroxy-cis-myristol-7-eoyl-[acyl-carrier protein]  (cytosol)

515. 3-oxoacyl-[acyl-carrier-protein] reductase (n-C16:1), EC 1.1.1.100
   NADPH + H+ + 3-oxo-cis-palm-9-eoyl-[acyl-carrier protein] -> NADP + (R)-3-hydroxy-cis-palm-9-eoyl-[acyl-carrier protein]  (cytosol)

516. 3-oxoacyl-[acyl-carrier-protein] reductase (n-C18:0), EC 1.1.1.100
   NADPH + H+ + 3-Oxooctadecanoyl-[acyl-carrier protein] -> NADP + R-3-Hydroxyoctadecanoyl-acyl-carrierprotein-  (cytosol)

517. 3-oxoacyl-[acyl-carrier-protein] reductase (n-C18:1), EC 1.1.1.100
   NADPH + H+ + 3-oxo-cis-vacc-11-enoyl-[acyl-carrier protein] -> NADP + (R)-3-hydroxy-cis-vacc-11-enoyl-[acyl-carrier protein]  (cytosol)

518. 3-oxoacyl-[acyl-carrier-protein] reductase (n-C4:0), EC 1.1.1.100
   NADPH + H+ + Acetoacetyl-ACP -> NADP + (R)-3-Hydroxyacyl-[acyl-carrier protein]  (cytosol)

519. Arbutin 6-phosphate glucohydrolase, EC 3.2.1.86
   H2O + Arbutin-6P -> D-glucose-6-phosphate + Quinol  (cytosol)

520. Biotin synthase, EC 2.8.1.6
   S-Adenosyl-L-methionine + S + Dethiobiotin -> L-Methionine + H+ + BIOT + 5'-Deoxyadenosine  (cytosol)

521. enoyl-[acyl-carrier-protein] reductase (NADH) (n-C12:1), EC 1.3.1.9
   NADH + H+ + trans-3-cis-5-dodecenoyl-[acyl-carrier protein] -> NAD + cis-dodec-5-enoyl-[acyl-carrier protein]  (cytosol)

522. enoyl-[acyl-carrier-protein] reductase (NADH) (n-C14:1), EC 1.3.1.9
   NADH + H+ + trans-3-cis-7-myristoleoyl-[acyl-carrier protein] -> NAD + Tetradecenoyl-ACP  (cytosol)

523. enoyl-[acyl-carrier-protein] reductase (NADH) (n-C16:1), EC 1.3.1.9
   NADH + H+ + trans-3-cis-9-palmitoleoyl-[acyl-carrier protein] -> NAD + Hexadecenoyl-ACP  (cytosol)

524. enoyl-[acyl-carrier-protein] reductase (NADH) (n-C18:0), EC 1.3.1.9
   NADH + H+ + trans-octadec-2-enoyl-[acyl-carrier protein] -> NAD + Octadecanoyl-ACP  (cytosol)

525. enoyl-[acyl-carrier-protein] reductase (NADH) (n-C18:1), EC 1.3.1.9
   NADH + H+ + trans-3-cis-11-vacceoyl-[acyl-carrier protein] -> NAD + Octadecenoyl-ACP  (cytosol)

526. 3-hydroxyacyl-CoA dehydratase (3-hydroxyoctadecanoyl-CoA), EC 4.2.1.17
   H2O + (2E)-Octadecenoyl-CoA -> (S)-3-Hydroxyoctadecanoyl-CoA  (cytosol)

527. fatty-acid-CoA ligase (decanoate transport via vectoral Co-A coupling), EC 6.2.1.3
   ATP + CoA + H+ + Decanoate -> PPi + AMP + Decanoyl-CoA  (cytosol)

528. fatty-acid-CoA ligase (hexanoate transport via vectoral Co-A coupling), EC 6.2.1.3
   ATP + CoA + H+ + Hexanoate -> PPi + AMP + Hexanoyl-CoA  (cytosol)

529. fatty-acid-CoA ligase (octanoate transport via vectoral Co-A coupling), EC 6.2.1.3
   ATP + CoA + H+ + octanoate -> PPi + AMP + Octanoyl-CoA  (cytosol)

530. Glycerophosphodiester phosphodiesterase (Glycerophosphoserine), EC 3.1.4.46
   H2O + Glycerophosphoserine -> L-Serine + Glycerol-3-phosphate  (cytosol)

531. 2,3-Dihydroxybenzoate:L-serine ligase, EC 6.3.2.14
   ATP + L-Serine + 2,3-Dihydroxybenzoate -> ADP + Phosphate + H+ + 2,3-Dihydroxy-N-benzoyl-L-serine  (cytosol)

532. 2,3-Dihydroxybenzoate:L-serine ligase, EC 6.3.2.14
   ATP + L-Serine + 2,3-Dihydroxybenzoate -> PPi + AMP + 2,3-Dihydroxy-N-benzoyl-L-serine  (cytosol)

533. Phosphatidylserine syntase (Ecoli), EC 2.7.8.8
   L-Serine + CDP-diacylglycerol -> CMP + phosphatidylserine (Ecoli)  (cytosol)

534. Phosphatidylserine decarboxylase (Ecoli), EC 4.1.1.65
   H+ + phosphatidylserine (Ecoli) -> CO2 + Phosphatidylethanolamine (Ecoli)  (cytosol)

535. Lysyl-tRNA synthetase, EC 6.1.1.6
   ATP + L-Lysine + H+ + tRNA(Lys) -> PPi + AMP + L-Lysine-tRNA (Lys)  (cytosol)

536. murein L,D-carboxypeptidase (murein5px4p) (periplasm), EC 3.4.17.13
   H2O + two disacharide linked murein units, pentapeptide crosslinked tetrapeptide (A2pm->D-ala) (middle of chain) <-> Ala-Ala + two disacharide linked murein units, tripeptide crosslinked tetrapeptide (A2pm->D-ala) (middle of chain)  (cytosol)

537. murein L,D-carboxypeptidase (murein5p5p) (periplasm), EC 3.4.17.13
   H2O + two linked disacharide pentapeptide murein units (uncrosslinked, middle of chain) <-> Ala-Ala + two linked disacharide pentapeptide and tripeptide murein units (uncrosslinked, middle of chain)  (cytosol)

538. 5'-nucleotidase (dIMP), EC 3.1.3.5
   H2O + dIMP -> Phosphate + H+ + Deoxyinosine  (cytosol)

539. Nucleoside triphosphate tripolyhydrolase, EC 3.1.5.1
   H2O + GTP -> H+ + Guanosine + Triphosphate  (cytosol)

540. polyphosphate kinase, EC 2.7.4.1
   ATP + Phosphate + H+ <-> ADP + PPi  (cytosol)

541. UDP-N-acetyl-D-glucosamine pyrophosphohydrolase (periplasm), EC 3.6.1.45
   H2O + UDP-N-acetylglucosamine -> UMP + N-Acetyl-D-glucosamine1-phosphate  (cytosol)

542. UDPgalactose pyrophosphohydrolase, EC 3.6.1.45
   H2O + UDP-galactose -> UMP + D-Galactose 1-phosphate  (cytosol)

543. D-galactose 1-phosphatase, EC 3.1.3.10
   H2O + D-Galactose 1-phosphate -> Phosphate + H+ + Galactose  (cytosol)

544. UDP-D-glucuronate pyrophosphohydrolase (periplasm), EC 3.6.1.45
   H2O + UDPglucuronate -> UMP + D-Glucuronate 1-phosphate  (cytosol)

545. L-sorbitol dehydrogenase (L-sorbose-producing), EC 1.1.1.14
   NADH + H+ + L-Sorbose -> NAD + D-Gulitol  (cytosol)

546. 1,4-alpha-glucan branching enzyme, EC 2.4.1.18
   Amylose <-> Glycogen  (cytosol)

547. cpd00155 phosphorylase, EC 2.4.1.1
   Phosphate + H+ + Glycogen <-> Glucose-1-phosphate + glycogen(n-1)  (cytosol)

548. glycogen phosphorylase, EC 2.4.1.1
   Phosphate + H+ + branching glycogen <-> Glucose-1-phosphate + glycogen(n-1)branch  (cytosol)

549. glycogen synthase (ADPGlc), EC 2.4.1.21
   ADPglucose + glycogen(n-1) <-> ADP + Glycogen  (cytosol)

550. 1,4-alpha-glucan branching enzyme (glycogen -> bglycogen), EC 2.4.1.18
   Glycogen <-> branching glycogen  (cytosol)

551. glycogen synthase (UDPGlc), EC 2.4.1.11
   UDP-glucose + glycogen(n-1) <-> UDP + Glycogen  (cytosol)

552. glutamate-5-semialdehyde dehydrogenase, EC 1.2.1.41
   NADH + L-Glutamyl 5-phosphate <-> NAD + Phosphate + L-Glutamate5-semialdehyde  (cytosol)

553. fatty-acid--CoA ligase (n-C26:0), peroxisomal, EC 6.2.1.3
   ATP + CoA + H+ + hexacosanoate -> PPi + AMP + Hexacosanoyl-CoA  (cytosol)

554. fatty-acid--CoA ligase (n-C24:0), peroxisomal, EC 6.2.1.3
   ATP + CoA + H+ + tetracosanoate -> PPi + AMP + Lignoceroyl-CoA  (cytosol)

555. fatty-acyl-ACP hydrolase, EC 3.1.2.14
   H2O + Octadecynoyl-ACP -> H+ + ACP + octadecynoate  (cytosol)

556. fatty-acid--CoA ligase (octadecynoate), EC 6.2.1.3
   ATP + CoA + H+ + octadecynoate -> PPi + AMP + Octadecynoyl-CoA  (cytosol)

557. 3-hydroxyacyl-CoA dehydratase (3-hydroxyhexacosyl-CoA), peroxisomal, EC 4.2.1.17
   H2O + trans-Hexacos-2-enoyl-CoA <-> (S)-3-Hydroxyhexacosyl-CoA  (cytosol)

558. biotin synthase, EC 2.8.1.6
   S + Dethiobiotin -> 2 H+ + BIOT  (cytosol)

559. 4-amino-5-hydroxymethyl-2-methylpyrimidine synthetase
   AIR -> Phosphate + Glycolaldehyde + Toxopyrimidine  (cytosol)

560. cytosine 5-methyltransferase, EC 2.1.1.37
   S-Adenosyl-L-methionine + Cytosine -> S-Adenosyl-homocysteine + H+ + 5-Methylcytosine  (cytosol)

561. dihydroxy-acid dehydratase (2,3-dihydroxy-3-methylpentanoate), EC 4.2.1.9
   2,3-Dihydroxy-3-methylvalerate -> H2O + (R)-2-Oxo-3-methylpentanoate  (cytosol)

562. alpha-amylase, EC 3.2.1.1
   Starch <-> Dextrin  (cytosol)

563. alpha-N-arabinofuranosidase, EC 3.2.1.55
   2 H2O + Arabinan <-> 3 L-Arabinose  (cytosol)

564. Salicin 6-phosphate glucohydrolase, EC 3.2.1.86
   H2O + Salicin-6P -> D-glucose-6-phosphate + Saligenin  (cytosol)

565. xylan 1,4-beta-xylosidase, EC 3.2.1.37
   H2O + 1,4-beta-D-Xylan <-> Xylose  (cytosol)

566. fatty-acid--CoA ligase (Iso-C16:1), EC 6.2.1.3
   ATP + CoA + Fatty acid (Iso-C16:1) -> PPi + AMP + Iso-C16:1 CoA  (cytosol)

567. fatty-acid--CoA ligase (anteiso-C17:1), EC 6.2.1.3
   ATP + CoA + Fatty acid (Anteiso-C17:1) -> PPi + AMP + Anteiso-C17:1 CoA  (cytosol)

568. fatty-acid--CoA ligase (Iso-C17:1), EC 6.2.1.3
   ATP + CoA + Fatty acid (Iso-C17:1) -> PPi + AMP + Iso-C17:1 CoA  (cytosol)

569. dCMP deaminase (CMP), EC 3.5.4.12
   H2O + CMP + H+ -> NH3 + UMP  (cytosol)

570. NAD kinase (GTP), EC 2.7.1.23
   NAD + GTP -> NADP + GDP  (cytosol)

571. NAD kinase (dGTP), EC 2.7.1.23
   NAD + dGTP -> NADP + dGDP  (cytosol)

572. NAD kinase (dTTP), EC 2.7.1.23
   NAD + TTP -> NADP + dTDP  (cytosol)

573. cob(I)alamin adenosyltransferase, EC 2.5.1.17
   H2O + ATP + Cbl <-> Phosphate + PPi + Calomide  (cytosol)

574. Phosphatidylglycerol phosphate phosphatase (Ecoli), EC 3.1.3.27
   H2O + Phosphatidylglycerophosphate -> Phosphate + H+ + Phospatidylglycerol (Ecoli)  (cytosol)

575. CDP-glycerol:poly(glycerophosphate) glycerophosphotransferase, EC 2.7.8.12
   45 CDPglycerol + N-Acetyl-beta-D-mannosaminyl-1,4-N-acetyl-D- glucosaminyldiphosphoundecaprenol -> 45 CMP + Prenol-45n teichoic acid  (cytosol)

576. Poly(glycerol-phosphate) alpha-glucosyltransferase, EC 2.4.1.52
   45 UDP-glucose + Prenol-45n teichoic acid -> 45 UDP + Prenol-45n teichoic acid-glucose substituted  (cytosol)

577. Teichoic acid (unsubstituted) export, EC 3.6.3.40
   Prenol-45n teichoic acid + Peptidoglycan polymer (n-1 subunits) -> Undecaprenylphosphate + glycerol teichoic acid (n=45), linked, unsubstituted  (cytosol)

578. isoheptadecanoyl-phosphatidylserine decarboxylase, EC 4.1.1.65
   CO2 + Diisoheptadecanoylphosphatidylethanolamine -> 2 H+ + Diisoheptadecanoylphosphatidylserine  (cytosol)

579. anteisoheptadecanoyl-phosphatidylserine decarboxylase, EC 4.1.1.65
   CO2 + Dianteisoheptadecanoylphosphatidylethanolamine -> 2 H+ + Dianteisoheptadecanoylphosphatidylserine  (cytosol)

580. isotetradecanoyl-phosphatidylserine decarboxylase, EC 4.1.1.65
   CO2 + Diisotetradecanoylphosphatidylethanolamine -> 2 H+ + Diisotetradecanoylphosphatidylserine  (cytosol)

581. isopentadecanoyl-phosphatidylserine decarboxylase, EC 4.1.1.65
   CO2 + Diisopentadecanoylphosphatidylethanolamine -> 2 H+ + Diisopentadecanoylphosphatidylserine  (cytosol)

582. anteisopentadecanoyl-phosphatidylserine decarboxylase, EC 4.1.1.65
   CO2 + Dianteisopentadecanoylphosphatidylethanolamine -> 2 H+ + Dianteisopentadecanoylphosphatidylserine  (cytosol)

583. isohexadecanoyl-phosphatidylserine decarboxylase, EC 4.1.1.65
   CO2 + Diisohexadecanoylphosphatidylethanolamine -> 2 H+ + Diisohexadecanoylphosphatidylserine  (cytosol)

584. palmitoyl-lipoteichoic acid synthesis (n=24), linked, unsubstituted, EC 2.7.8.12
   24 CDPglycerol + Diglucosyl-1,2 dipalmitoylglycerol -> 24 CMP + Palmitoyllipoteichoic acid (n=24), linked, unsubstituted  (cytosol)

585. palmitoyl-lipoteichoic acid synthesis (n=24), linked, glucose substituted, EC 2.4.1.52
   24 UDP-glucose + Palmitoyllipoteichoic acid (n=24), linked, unsubstituted -> 24 UDP + Palmitoyllipoteichoic acid (n=24), linked, glucose substituted  (cytosol)

586. myristoyl-lipoteichoic acid synthesis (n=24), linked, unsubstituted, EC 2.7.8.12
   24 CDPglycerol + Diglucosyl-1,2 dimyristoylglycerol -> 24 CMP + Myristoyllipoteichoic acid (n=24), linked, unsubstituted  (cytosol)

587. myristoyl-lipoteichoic acid synthesis (n=24), linked, glucose substituted, EC 2.4.1.52
   24 UDP-glucose + Myristoyllipoteichoic acid (n=24), linked, unsubstituted -> 24 UDP + Myristoyllipoteichoic acid (n=24), linked, glucose substituted  (cytosol)

588. stearoyl-lipoteichoic acid synthesis (n=24), linked, unsubstituted, EC 2.7.8.12
   24 CDPglycerol + Diglucosyl-1,2 distearoylglycerol -> 24 CMP + Stearoyllipoteichoic acid (n=24), linked, unsubstituted  (cytosol)

589. stearoyl-lipoteichoic acid synthesis (n=24), linked, glucose substituted, EC 2.4.1.52
   24 UDP-glucose + Stearoyllipoteichoic acid (n=24), linked, unsubstituted -> 24 UDP + Stearoyllipoteichoic acid (n=24), linked, glucose substituted  (cytosol)

590. isoheptadecanoyl-lipoteichoic acid synthesis (n=24), linked, unsubstituted, EC 2.7.8.12
   24 CDPglycerol + Diglucosyl-1,2 diisoheptadecanoylglycerol -> 24 CMP + Isoheptadecanoyllipoteichoic acid (n=24), linked, unsubstituted  (cytosol)

591. isoheptadecanoyl-lipoteichoic acid synthesis (n=24), linked, glucose substituted, EC 2.4.1.52
   24 UDP-glucose + Isoheptadecanoyllipoteichoic acid (n=24), linked, unsubstituted -> 24 UDP + Isoheptadecanoyllipoteichoic acid (n=24), linked, glucose substituted  (cytosol)

592. anteisoheptadecanoyl-lipoteichoic acid synthesis (n=24), linked, unsubstituted, EC 2.7.8.12
   24 CDPglycerol + Diglucosyl-1,2 dianteisoheptadecanoylglycerol -> 24 CMP + Anteisoheptadecanoyllipoteichoic acid (n=24), linked, unsubstituted  (cytosol)

593. anteisoheptadecanoyl-lipoteichoic acid synthesis (n=24), linked, glucose substituted, EC 2.4.1.52
   24 UDP-glucose + Anteisoheptadecanoyllipoteichoic acid (n=24), linked, unsubstituted -> 24 UDP + Anteisoheptadecanoyllipoteichoic acid (n=24), linked, glucose substituted  (cytosol)

594. isotetradecanoyl-lipoteichoic acid synthesis (n=24), linked, unsubstituted, EC 2.7.8.12
   24 CDPglycerol + Diglucosyl-1,2 diisotetradecanoylglycerol -> 24 CMP + Isotetradecanoyllipoteichoic acid (n=24), linked, unsubstituted  (cytosol)

595. isotetradecanoyl-lipoteichoic acid synthesis (n=24), linked, glucose substituted, EC 2.4.1.52
   24 UDP-glucose + Isotetradecanoyllipoteichoic acid (n=24), linked, unsubstituted -> 24 UDP + Isotetradecanoyllipoteichoic acid (n=24), linked, glucose substituted  (cytosol)

596. isopentadecanoyl-lipoteichoic acid synthesis (n=24), linked, unsubstituted, EC 2.7.8.12
   24 CDPglycerol + Diglucosyl-1,2 diisopentadecanoylglycerol -> 24 CMP + Isopentadecanoyllipoteichoic acid (n=24), linked, unsubstituted  (cytosol)

597. isopentadecanoyl-lipoteichoic acid synthesis (n=24), linked, glucose substituted, EC 2.4.1.52
   24 UDP-glucose + Isopentadecanoyllipoteichoic acid (n=24), linked, unsubstituted -> 24 UDP + Isopentadecanoyllipoteichoic acid (n=24), linked, glucose substituted  (cytosol)

598. anteisopentadecanoyl-lipoteichoic acid synthesis (n=24), linked, unsubstituted, EC 2.7.8.12
   24 CDPglycerol + Diglucosyl-1,2 dianteisopentadecanoylglycerol -> 24 CMP + Anteisopentadecanoyllipoteichoic acid (n=24), linked, unsubstituted  (cytosol)

599. anteisopentadecanoyl-lipoteichoic acid synthesis (n=24), linked, glucose substituted, EC 2.4.1.52
   24 UDP-glucose + Anteisopentadecanoyllipoteichoic acid (n=24), linked, unsubstituted -> 24 UDP + Anteisopentadecanoyllipoteichoic acid (n=24), linked, glucose substituted  (cytosol)

600. isohexadecanoyl-lipoteichoic acid synthesis (n=24), linked, unsubstituted, EC 2.7.8.12
   24 CDPglycerol + Diglucosyl-1,2 diisohexadecanoylglycerol -> 24 CMP + Isohexadecanoyllipoteichoic acid (n=24), linked, unsubstituted  (cytosol)

601. isohexadecanoyl-lipoteichoic acid synthesis (n=24), linked, glucose substituted, EC 2.4.1.52
   24 UDP-glucose + Isohexadecanoyllipoteichoic acid (n=24), linked, unsubstituted -> 24 UDP + Isohexadecanoyllipoteichoic acid (n=24), linked, glucose substituted  (cytosol)

602. fatty-acid--CoA ligase (Iso-C14:0), EC 6.2.1.3
   ATP + CoA + H+ + fa1 -> PPi + AMP + Iso-C14:0 CoA  (cytosol)

603. fatty-acid--CoA ligase (anteiso-C15:0), EC 6.2.1.3
   ATP + CoA + H+ + fa4 -> PPi + AMP + Anteiso-C15:0 CoA  (cytosol)

604. fatty-acid--CoA ligase (Iso-C15:0), EC 6.2.1.3
   ATP + CoA + H+ + fa3 -> PPi + AMP + Iso-C15:0 CoA  (cytosol)

605. fatty-acid--CoA ligase (Iso-C16:0), EC 6.2.1.3
   ATP + CoA + H+ + fa6 -> PPi + AMP + Iso-C16:0 CoA  (cytosol)

606. fatty-acid--CoA ligase (anteiso-C17:0), EC 6.2.1.3
   ATP + CoA + H+ + fa12 -> PPi + AMP + Anteiso-C17:0 CoA  (cytosol)

607. fatty-acid--CoA ligase (Iso-C17:0), EC 6.2.1.3
   ATP + CoA + H+ + fa11 -> PPi + AMP + Iso-C17:0 CoA  (cytosol)

608. S-Adenosyl-L-methionine:tRNA (uracil-5-)-methyltransferase, EC 2.1.1.35
   S-Adenosyl-L-methionine + tRNA uridine -> S-Adenosyl-homocysteine + H+ + tRNA containing thymine  (cytosol)

609. S-Adenosyl-L-methionine:tRNA (guanine-N1-)-methyltransferase, EC 2.1.1.31
   S-Adenosyl-L-methionine + tRNA guanine -> S-Adenosyl-homocysteine + H+ + tRNA containing N1-methylguanine  (cytosol)

610. S-Adenosyl-L-methionine:tRNA (guanine-N7-)-methyltransferase, EC 2.1.1.33
   S-Adenosyl-L-methionine + tRNA guanine -> S-Adenosyl-homocysteine + tRNA containing N7-methylguanine  (cytosol)

611. S-Adenosyl-L-methionine:tRNA (guanosine-2'-O-)-methyltransferase, EC 2.1.1.34
   S-Adenosyl-L-methionine + tRNA guanine -> S-Adenosyl-homocysteine + H+ + tRNA containing 2'-O-methylguanosine  (cytosol)

612. rxn11599, EC 3.5.2.6
   H2O + Penicillin G -> H+ + Benzylpenicilloic acid  (cytosol)

613. S-Adenosyl-L-methionine:tRNA (uracil-5-)-methyltransferase, EC 2.1.1.35
   S-Adenosyl-L-methionine + tRNA UpsiC -> S-Adenosyl-homocysteine + H+ + tRNA TpsiC  (cytosol)

614. Plasmenylcholine 2-acylhydrolase, EC 3.1.1.4
   H2O + Plasmenylcholine -> Carboxylic acid + H+ + 1-Alkenylglycerophosphocholine  (cytosol)

615. ferrochelatase
   Fe2+ + Protoporphyrin <-> Heme + 2 H+  (cytosol)

616. (3R)-3-Hydroxyacyl-CoA:NADP+ oxidoreductase, EC 1.1.1.36
   NADPH + H+ + 3-Oxodecanoyl-CoA <-> NADP + (R)-Hydroxydecanoyl-CoA  (cytosol)

617. (R)-Hydroxyacyl-CoA:NADP oxidoreductase, EC 1.1.1.36
   NADPH + H+ + 3-Oxododecanoyl-CoA <-> NADP + (R)-3-Hydroxydodecanoyl-CoA  (cytosol)

618. (3R)-3-Hydroxyacyl-CoA:NADP+ oxidoreductase, EC 1.1.1.36
   NADPH + H+ + 3-Oxotetradecanoyl-CoA <-> NADP + (R)-3-hydroxytetradecanoyl-coa  (cytosol)

619. (3R)-3-Hydroxyacyl-CoA:NADP+ oxidoreductase, EC 1.1.1.36
   NADPH + H+ + 3-Oxohexanoyl-CoA <-> NADP + (R)-Hydroxyhexanoyl-CoA  (cytosol)

620. (3R)-3-Hydroxyacyl-CoA:NADP+ oxidoreductase, EC 1.1.1.36
   NADPH + H+ + 3-Oxooctanoyl-CoA <-> NADP + (R)-Hydroxyoctanoyl-CoA  (cytosol)

621. adenine phosphoribosyltransferase, EC 2.4.2.7
   PPi + AICAR <-> PRPP + C04051  (cytosol)

622. 3-Hydroxybutyryl-CoA-hydratase
   H2O + Crotonyl-CoA <-> 3-Hydroxybutyryl-CoA  (cytosol)

623. 3-Hydroxybutyryl-CoA-reductase
   NAD + 3-Hydroxybutyryl-CoA <-> NADH + H+ + Acetoacetyl-CoA  (cytosol)

624. ferredoxin-NADP reductase, EC 1.18.1.2
   NADP + H+ + ferrodoxin (reduced form 4:2) <-> NADPH + ferrodoxin (oxidized form 4:2)  (cytosol)

625. D-lactate dehydrogenase, EC 1.1.2.4
   D-Lactate + Menaquinone 7 -> Pyruvate + mql7  (cytosol)

626. D-lactate dehydrogenase, EC 1.1.2.4
   D-Lactate + methylmenaquinone 7 -> Pyruvate + methymenaquinol 7  (cytosol)

627. proline oxidase, EC 1.5.1.2
   L-Proline + Ubiquinone-8 -> H+ + 1-Pyrroline-5-carboxylate + Ubiquinol-8  (cytosol)

628. Peptidoglycan subunit synthesis
   2 Undecaprenyl-diphospho-N-acetylmuramoyl--N-acetylglucosamine-L-ala-D-glu-meso-2-6-diaminopimeloyl-D-ala-D-ala -> 2 H+ + 2 Bactoprenyl diphosphate + two linked disacharide pentapeptide murein units (uncrosslinked, middle of chain)  (cytosol)

629. ATP:N-acetyl-D-hexosamine 1-phosphotransferase, EC 2.7.1.162
   ATP + N-Acetyl-D-hexosamine <-> ADP + N-Acetyl-alpha-D-hexosamine 1-phosphate  (cytosol)

630. [enzyme]-S-sulfanylcysteine:tRNA-uridine sulfurtransferase(ATP-hydrolysing), EC 2.8.1.4
   ATP + tRNA uridine + C15812 <-> PPi + AMP + C15811 + tRNA containing s2U  (cytosol)

631. N-acyl-L-homoserine-lactone lactonohydrolase, EC 3.1.1.81
   H2O + N-Acyl-L-homoserine lactone <-> N-Acyl-L-homoserine  (cytosol)

632. ATP:[protein]-L-tyrosine O-phosphotransferase (receptor-type), EC 2.7.10.1, 2.7.10.2, 2.7.12.1, 2.7.12.2
   ATP + Protein tyrosine -> ADP + Protein tyrosine phosphate  (cytosol)

633. Protein-tyrosine-phosphate phosphohydrolase, EC 3.1.3.48
   H2O + Protein tyrosine phosphate -> Phosphate + H+ + Protein tyrosine  (cytosol)

634. Alditol:NAD+ 1-oxidoreductase, EC 1.1.1.21
   NADH + H+ + Aldose -> NAD + Alditol  (cytosol)

635. Alditol:NADP+ 1-oxidoreductase, EC 1.1.1.21
   NADP + Alditol <-> NADPH + H+ + Aldose  (cytosol)